IMP biosynthesis via salvage pathway in Opisthocomus hoazin

Class: Purine metabolism. Proteins placed by automatic annotation (unreviewed entries).

Sub-pathway: IMP from hypoxanthine
Step 1 of 1: hypoxanthine phosphoribosyltransferase (EC 2.4.2.8). Genes: N306_05094 (A0A091V5T0)
  IMP + diphosphate = hypoxanthine + 5-phospho-alpha-D-ribose 1-diphosphate [RHEA:17973]
Step 1 of 1: hypoxanthine phosphoribosyltransferase (EC 2.4.2.8). Genes: N306_08669 (A0A091WLX7)
  GMP + diphosphate = guanine + 5-phospho-alpha-D-ribose 1-diphosphate [RHEA:25424]
  IMP + diphosphate = hypoxanthine + 5-phospho-alpha-D-ribose 1-diphosphate [RHEA:17973]

Not placed at a step:
Other members. Genes: N306_10698 (A0A091WFD9)
